Fatty acid biosynthesis in Arenimonas donghaensis DSM 18148 = HO3-R19

Class: Lipid metabolism. Proteins placed by automatic annotation (unreviewed entries).

Member: enoyl-[acyl-carrier-protein] reductase (NADH) (EC 1.3.1.9). Genes: N788_08780 (A0A087MF95)
  a 2,3-saturated acyl-[ACP] + NAD(+) = a (2E)-enoyl-[ACP] + NADH + H(+) [RHEA:10240]
Member: beta-ketoacyl-[acyl-carrier-protein] synthase III (EC 2.3.1.180). Genes: fabH (N788_09795, A0A087MKS3)
  malonyl-[ACP] + acetyl-CoA + H(+) = 3-oxobutanoyl-[ACP] + CO2 + CoA [RHEA:12080]
Member: 3-hydroxyacyl-[acyl-carrier-protein] dehydratase (EC 4.2.1.59); trans-2-decenoyl-[acyl-carrier-protein] isomerase (EC 5.3.3.14). Genes: fabA (N788_03270, A0A087MIE2)
  a (3R)-hydroxyacyl-[ACP] = a (2E)-enoyl-[ACP] + H2O [RHEA:13097]
  (3R)-hydroxydecanoyl-[ACP] = (2E)-decenoyl-[ACP] + H2O [RHEA:41860]
  (2E)-decenoyl-[ACP] = (3Z)-decenoyl-[ACP] [RHEA:23568]
Member: 3-oxoacyl-[acyl-carrier-protein] reductase (EC 1.1.1.100). Genes: N788_09780 (A0A087MKS0)
  a (3R)-hydroxyacyl-[ACP] + NADP(+) = a 3-oxoacyl-[ACP] + NADPH + H(+) [RHEA:17397]
Member: beta-ketoacyl-[acyl-carrier-protein] synthase I (EC 2.3.1.41); beta-ketoacyl-[acyl-carrier-protein] synthase II (EC 2.3.1.179). Genes: N788_09770 (A0A087MKR8)
  a fatty acyl-[ACP] + malonyl-[ACP] + H(+) = a 3-oxoacyl-[ACP] + holo-[ACP] + CO2 [RHEA:22836]
  (9Z)-hexadecenoyl-[ACP] + malonyl-[ACP] + H(+) = 3-oxo-(11Z)-octadecenoyl-[ACP] + holo-[ACP] + CO2 [RHEA:55040]
Other members. Genes: N788_09975 (A0A087MKB4), acpP (N788_09775, A0A087MKR9), acpP (N788_01345, A0A087MLT7), N788_01400 (A0A087MLU8), N788_01415 (A0A087MLV1)
